One subsystem of Glutamicibacter_sp__S1_bc1__testmultiplegenomes_RAST_fbamodel_SEED_model (TheMEMOLab/SalmonMicrobialGenomeAtlas_SMGA), a genome-scale metabolic model of Glutamicibacter sp.: 15 reactions and 12 genes.
The model file names no subsystems; reactions are grouped by the subsystem or pathway that their identifiers have in BiGG, VMH, KEGG or MetaCyc, so a group may be only a fragment of its pathway.

- 2-Oxoglutarate + L-Tyrosine ⇌ L-Glutamate + p-hydroxyphenylpyruvate in the cytosol_0. L-Tyrosine:2-oxoglutarate aminotransferase (EC 2.6.1.1, 2.6.1.5, 2.6.1.57), encoded by (Glutamicibacter_sp._S1_bc1__testmultiplegenomes.RAST.CDS.3752 or Glutamicibacter_sp._S1_bc1__testmultiplegenomes.RAST.CDS.3572 or Glutamicibacter_sp._S1_bc1__testmultiplegenomes.RAST.CDS.801) or ((Glutamicibacter_sp._S1_bc1__testmultiplegenomes.RAST.CDS.1348 or Glutamicibacter_sp._S1_bc1__testmultiplegenomes.RAST.CDS.254) and Glutamicibacter_sp._S1_bc1__testmultiplegenomes.RAST.CDS.3201).
- Chorismate ⇌ Isochorismate in the cytosol_0. Chorismate hydroxymutase (EC 5.4.4.2, 5.4.99.6), encoded by Glutamicibacter_sp._S1_bc1__testmultiplegenomes.RAST.CDS.850 or Glutamicibacter_sp._S1_bc1__testmultiplegenomes.RAST.CDS.850.
- 2-Oxoglutarate + H+ + Isochorismate → CO2 + 2-Succinyl-5-enolpyruvyl-6-hydroxy-3-cyclohexene-1-carboxylate in the cytosol_0. 2 succinyl 5 enolpyruvyl 6 hydroxy 3 cyclohexene 1 carboxylate synthase (EC 2.2.1.9), encoded by Glutamicibacter_sp._S1_bc1__testmultiplegenomes.RAST.CDS.854.
- 2-Succinyl-5-enolpyruvyl-6-hydroxy-3-cyclohexene-1-carboxylate → SHCHC + Pyruvate in the cytosol_0. 2-succinyl-6-hydroxy-2,4-cyclohexadiene-1-carboxylate synthase (EC 4.2.99.20), encoded by unknown gene.
- SHCHC → H2O + Succinylbenzoate in the cytosol_0. 1R 6R 6 hydroxy 2 succinylcyclohexa 2 4 diene 1 carboxylate hydrolyase 2 succinylbenzoate forming (EC 4.2.1.113), encoded by Glutamicibacter_sp._S1_bc1__testmultiplegenomes.RAST.CDS.856.
- ATP + CoA + Succinylbenzoate → PPi + AMP + H+ + Succinylbenzoyl-CoA in the cytosol_0. O-Succinylbenzoate:CoA ligase (AMP-forming) (EC 6.2.1.26), encoded by Glutamicibacter_sp._S1_bc1__testmultiplegenomes.RAST.CDS.889.
- H+ + Succinylbenzoyl-CoA → H2O + 1,4-Dihydroxy-2-naphthoyl-CoA in the cytosol_0. 4 2 carboxyphenyl 4 oxobutanoyl CoA dehydratase cyclizing (EC 4.1.3.36), encoded by Glutamicibacter_sp._S1_bc1__testmultiplegenomes.RAST.CDS.888.
- Chorismate → Pyruvate + 4-Hydroxybenzoate in the cytosol_0. chorismate pyruvate-lyase (4-hydroxybenzoate-forming) (EC 4.1.3.40), encoded by unknown gene.
- 4-Hydroxybenzoate + Farnesylfarnesylgeraniol → PPi + 3-Octaprenyl-4-hydroxybenzoate + H+ in the cytosol_0. all trans octaprenyl diphosphate 4 hydroxybenzoate 3 octaprenyltransferase (EC 2.5.1.-, 2.5.1.39), encoded by unknown gene.
- H+ + 3-Octaprenyl-4-hydroxybenzoate → 2-Octaprenylphenol + CO2 in the cytosol_0. 3 octaprenyl 4 hydroxybenzoate carboxy lyase (EC 4.1.1.-), encoded by unknown gene.
- 2-Octaprenyl-6-hydroxyphenol + S-Adenosyl-L-methionine → H+ + 2-Octaprenyl-6-methoxyphenol + S-Adenosyl-homocysteine in the cytosol_0. S adenosyl L methionine 3 all trans octaprenylbenzene 1 2 diol 2 O methyltransferase (EC 2.1.1.222), encoded by unknown gene.
- NADPH + O2 + 2-Octaprenyl-6-methoxyphenol → H+ + H2O + NADP + 2-Octaprenyl-6-methoxy-1,4-benzoquinone in the cytosol_0. rxn03396 (EC 1.14.13.-), encoded by unknown gene.
- S-Adenosyl-L-methionine + 2-Octaprenyl-6-methoxy-1,4-benzoquinone → S-Adenosyl-homocysteine + H+ + 2-Octaprenyl-3-methyl-6-methoxy-1,4-benzoquinone in the cytosol_0. rxn03397_c0 (EC 2.1.1.201), encoded by Glutamicibacter_sp._S1_bc1__testmultiplegenomes.RAST.CDS.2114.
- 2-Octaprenyl-3-methyl-6-methoxy-1,4-benzoquinone + NADPH + H+ + O2 → 2-Octaprenyl-3-methyl-5-hydroxy-6-methoxy-1,4-benzoquinone + H2O + NADP in the cytosol_0. 2 Octaprenyl 3 methyl 6 methoxy 1 4 benzoquinone NADPH2 oxygen oxidoreductase (EC 1.14.13.-), encoded by unknown gene.
- 2-Octaprenyl-3-methyl-5-hydroxy-6-methoxy-1,4-benzoquinone + S-Adenosyl-L-methionine → H+ + Ubiquinone-8 + S-Adenosyl-homocysteine in the cytosol_0. 3-demethylubiquinone-9 3-o-methyltransferase (EC 2.1.1.64), encoded by unknown gene.

Subsystem: Ubiquinone and other terpenoid-quinone biosynthesis